Pathway: Protein export - Aquimarina rhodophyticola
KEGG pathway arho03060
Organism: Aquimarina rhodophyticola (Prokaryotes > Bacteria > Bacteroidota > Aquimarina)
Genes are placed on KEGG's reference pathway by orthology. The organism may not use every step.
Only part of this genome's gene assignments is listed here.
Class: Genetic Information Processing > Folding, sorting and degradation

Genes:
* secE (ACE939_09730): preprotein translocase subunit SecE [K03073]
* secG (ACE939_14985): preprotein translocase subunit SecG [K03075]
* secY (ACE939_00385): preprotein translocase subunit SecY [K03076]
* ffh (ACE939_00480): signal recognition particle subunit SRP54 [K03106; EC 3.6.5.4]
* ftsY (ACE939_01950): fused signal recognition particle receptor [K03110]
* tatC (ACE939_09480): sec-independent protein translocase protein TatC [K03118]
* yajC (ACE939_09420): preprotein translocase subunit YajC [K03210]
* yidC (ACE939_02235): YidC/Oxa1 family membrane protein insertase [K03217]
* secDF (ACE939_09900): SecD/SecF fusion protein [K12257]
